Protein pupylation in Ilumatobacter fluminis

Class: Protein modification. Proteins placed by automatic annotation (unreviewed entries).

Other members. Genes: pafA (BDK89_2026, A0A4R7I1G7)
